Organism: Paenibacillus pasadenensis. Proteins placed by automatic annotation (unreviewed entries).

Member: gamma-glutamyltransferase (EC 2.3.2.2); glutathione gamma-glutamate hydrolase (EC 3.4.19.13). Genes: B8V81_1680 (A0A2N5NAS4)
  an N-terminal (5-L-glutamyl)-[peptide] + an alpha-amino acid = 5-L-glutamyl amino acid + an N-terminal L-alpha-aminoacyl-[peptide] [RHEA:23904]
  an S-substituted glutathione + H2O = an S-substituted L-cysteinylglycine + L-glutamate [RHEA:59468]
  glutathione + H2O = L-cysteinylglycine + L-glutamate [RHEA:28807]

Pathway: glutathione metabolism (sulfur metabolism) in Paenibacillus pasadenensis.
